Formaldehyde degradation in Dyella thiooxydans

Class: One-carbon metabolism. Proteins placed by automatic annotation (unreviewed entries).

Sub-pathway: formate from formaldehyde (glutathione route)
Step 1 of 3: S-(hydroxymethyl)glutathione synthase (EC 4.4.1.22). Genes: gfa (ATSB10_32700, A0A160N4R5)
  S-(hydroxymethyl)glutathione = glutathione + formaldehyde [RHEA:22488]
